One subsystem of EMBL GEMs Pluralibacter gergoviae FB2, a genome-scale metabolic model of Pluralibacter gergoviae FB2: 74 reactions and 78 genes.
The model file names no subsystems; reactions are grouped by the subsystem or pathway that their identifiers have in BiGG, VMH, KEGG or MetaCyc, so a group may be only a fragment of its pathway.

1. Arsenate reductase, EC 1.20.4.1
   Arsenate + 2 Reduced glutathione → Arsenite + Oxidized glutathione + H2O  (cytosol)
   Genes: WP_043082573.1

2. Calcium (Ca+2) transport out via proton antiport (periplasm)
   Calcium [cytosol] + H+ [periplasm] → H+ [cytosol] + Calcium [periplasm]
   Genes: WP_043083487.1

3. Calcium / sodium antiporter (1:1)
   Calcium [cytosol] + Sodium [periplasm] ⇌ Sodium [cytosol] + Calcium [periplasm]
   Genes: WP_043080888.1

4. Chloride transport out via proton antiport (2:1) (periplasm)
   H+ [cytosol] + 2 Chloride [periplasm] → 2 Chloride [cytosol] + H+ [periplasm]
   Genes: WP_043083847.1 or clcA

5. Cuprous Oxidase (Cu+1), EC 1.16.3
   4 Cu+ + 4 H+ + O2 → 4 Cu2+ + 2 H2O  (periplasm)
   Genes: WP_043085965.1

6. Copper transport in via permease (no H+)
   Cu2+ [periplasm] → Cu2+ [cytosol]
   Genes: WP_043081947.1

7. Copper (Cu+2) ABC transporter (periplasm), EC 3.6.3.4
   ATP [cytosol] + Cu2+ [cytosol] + H2O [cytosol] → ADP [cytosol] + H+ [cytosol] + Phosphate [cytosol] + Cu2+ [periplasm]
   Genes: WP_043080989.1

8. Cyanide sulfurtransferase (periplasmic), EC 2.8.1.1
   Hydrogen cyanide + Thiosulfate → H+ + Sulfite + Thiocyanate  (periplasm)
   Genes: WP_043084409.1

9. Enterochelin Esterase, EC 3.1.1
   Enterochelin + 3 H2O → 3 2,3-dihydroxybenzoylserine + 3 H+  (cytosol)
   Genes: WP_043085343.1 or WP_080732704.1

10. Glycosyl transferase
   Enterochelin + UDPglucose → H+ + UDP + Enterobactin monoglycosylated  (cytosol)
   Genes: WP_043085963.1

11. Glycosyl transferase
   UDPglucose + Enterobactin monoglycosylated → H+ + UDP + Salmochelin-S4  (cytosol)
   Genes: WP_043085963.1

12. FMNH2-dependent monooxygenase, EC 1.14.14.5
   Reduced FMN + Isethionic acid + O2 → FMN + Glycolaldehyde + H+ + H2O + Sulfite  (cytosol)
   Genes: WP_043082220.1 or WP_043084761.1

13. FMNH2-dependent monooxygenase (methanesulfonate), EC 1.14.14.5
   Reduced FMN + Methanesulfonate + O2 → Formaldehyde + FMN + H+ + H2O + Sulfite  (cytosol)
   Genes: WP_043082220.1 or WP_043084761.1

14. FMNH2-dependent monooxygenase (ethanesulfonate)
   Ethanesulfonate + Reduced FMN + O2 → Acetaldehyde + FMN + H+ + H2O + Sulfite  (cytosol)
   Genes: WP_043082220.1 or WP_043084761.1

15. FMNH2-dependent monooxygenase (butanesulfonate), EC 1.14.14.5
   Butanesulfonate + Reduced FMN + O2 → Butanal + FMN + H+ + H2O + Sulfite  (cytosol)
   Genes: WP_043084761.1

16. FMNH2-dependent monooxygenase (sulfoacetate)
   Reduced FMN + O2 + Sulfoacetate → FMN + Glyoxylate + H+ + H2O + Sulfite  (cytosol)
   Genes: WP_043084761.1

17. Ferric 2,3-dihydroxybenzoylserine transport via ABC system (periplasm)
   ATP [cytosol] + H2O [cytosol] + Ferric 2,3-dihydroxybenzoylserine [periplasm] → ADP [cytosol] + Ferric 2,3-dihydroxybenzoylserine [cytosol] + H+ [cytosol] + Phosphate [cytosol]
   Genes: WP_043085324.1 and fepD and WP_043085326.1 and WP_043085328.1

18. Release of Fe(III) from ferric 2,3-dihydroxybenzoylserine
   Ferric 2,3-dihydroxybenzoylserine → 2,3-dihydroxybenzoylserine + Fe3+  (cytosol)

19. Fe-enterobactin transport via ABC system (periplasm), EC 3.6.3.34
   ATP [cytosol] + H2O [cytosol] + Fe-enterobactin [periplasm] → ADP [cytosol] + Fe-enterobactin [cytosol] + H+ [cytosol] + Phosphate [cytosol]
   Genes: WP_043085324.1 and fepD and WP_043085326.1 and WP_043085328.1

20. Enterochelin Esterase (Fe containing)
   Fe-enterobactin + 3 H2O → 3 2,3-dihydroxybenzoylserine + Fe3+ + 3 H+  (cytosol)
   Genes: WP_043085343.1 or WP_080732704.1

21. Enterochelin transport (secretion periplasm)
   Enterochelin [periplasm] + H+ [periplasm] → H+ [cytosol] + Enterochelin [extracellular space]
   Genes: WP_043081429.1 or tolC or WP_080732683.1

22. Ferroxamine transport via ABC system (periplasm)
   ATP [cytosol] + H2O [cytosol] + Ferroxamine [periplasm] → ADP [cytosol] + Ferroxamine [cytosol] + H+ [cytosol] + Phosphate [cytosol]
   Genes: WP_043085939.1 and WP_043085940.1 and WP_043085941.1

23. Ferroxamine reductase
   FADH2 + 2 Ferroxamine → FAD + 2 Fe2+ + 2 Ferroxamine minus Fe(3) + 2 H+  (cytosol)
   Genes: WP_043086146.1

24. Iron (Fe+2) transport out via proton antiport (periplasm)
   Fe2+ [cytosol] + H+ [periplasm] → H+ [cytosol] + Fe2+ [periplasm]
   Genes: WP_043081514.1

25. Iron (II) transport via ABC system (periplasm)
   ATP [cytosol] + H2O [cytosol] + Fe2+ [periplasm] → ADP [cytosol] + Fe2+ [cytosol] + H+ [cytosol] + Phosphate [cytosol]
   Genes: WP_043081200.1 or acrR

26. Iron (II) transport in via proton symport (periplasm)
   Fe2+ [periplasm] + H+ [periplasm] → Fe2+ [cytosol] + H+ [cytosol]
   Genes: WP_043082627.1

27. Iron (+2) transport in via permease (no H+)
   Fe2+ [periplasm] → Fe2+ [cytosol]
   Genes: WP_043081947.1

28. Ferroxidase, EC 1.16.3.1
   4 Fe2+ + 4 H+ + O2 → 4 Fe3+ + 2 H2O  (periplasm)
   Genes: WP_043085965.1

29. Ferroxamine (minus Fe3) secretion (to periplasm)
   Ferroxamine minus Fe(3) [cytosol] + H+ [periplasm] → H+ [cytosol] + Ferroxamine minus Fe(3) [periplasm]

30. Ferroxamine (minus Fe3) secretion (to extracellular)
   Ferroxamine minus Fe(3) [periplasm] + H+ [periplasm] → H+ [cytosol] + Ferroxamine minus Fe(3) [extracellular space]

31. Ferroxamine reductase
   2 Ferroxamine + Reduced FMN → 2 Fe2+ + 2 Ferroxamine minus Fe(3) + FMN + 2 H+  (cytosol)
   Genes: WP_043086146.1

32. Ferroxamine reductase
   2 Ferroxamine + Reduced riboflavin → 2 Fe2+ + 2 Ferroxamine minus Fe(3) + 2 H+ + Riboflavin  (cytosol)
   Genes: WP_043086146.1

33. Mercury (Hg+2) ABC transporter (periplasm)
   ATP [cytosol] + H2O [cytosol] + Hg2+ [cytosol] → ADP [cytosol] + H+ [cytosol] + Phosphate [cytosol] + Hg2+ [periplasm]
   Genes: WP_043080989.1

34. Mercury (Hg+2) transport out via proton antiport (periplasm)
   Hg2+ [cytosol] + H+ [periplasm] → H+ [cytosol] + Hg2+ [periplasm]
   Genes: WP_043081514.1

35. Magnesium (+2) transport in via diffusion
   Magnesium [periplasm] → Magnesium [cytosol]
   Genes: corA

36. Magnesium (Mg+2) ABC transporter (ubtake, periplasm), EC 3.6.3.2
   ATP [cytosol] + H2O [cytosol] + Magnesium [periplasm] → ADP [cytosol] + H+ [cytosol] + Magnesium [cytosol] + Phosphate [cytosol]
   Genes: WP_043080689.1 or WP_043083962.1 or WP_043083963.1

37. Molybdate transport via ABC system (periplasm), EC 3.6.3.29
   ATP [cytosol] + H2O [cytosol] + Molybdate [periplasm] → ADP [cytosol] + H+ [cytosol] + Molybdate [cytosol] + Phosphate [cytosol]
   Genes: (modC and modB and WP_043085097.1) or (A8H26_RS04675 and cysT and WP_043082603.1 and cysA) or (WP_043082601.1 and cysT and WP_043082603.1 and cysA)

38. Nitrious oxide transport (diffusion)
   Nitrous oxide [periplasm] ⇌ Nitrous oxide [cytosol]
   Genes: none (spontaneous)

39. Sodium proton antiporter (H:NA is 1.5) (periplasm)
   2 Sodium [cytosol] + 3 H+ [periplasm] → 3 H+ [cytosol] + 2 Sodium [periplasm]
   Genes: WP_043084457.1

40. Sodium proton antiporter (H:NA is 2) (periplasm)
   Sodium [cytosol] + 2 H+ [periplasm] → 2 H+ [cytosol] + Sodium [periplasm]
   Genes: WP_043086076.1

41. Sodium transport out via proton antiport (cytoplasm to periplasm)
   Sodium [cytosol] + H+ [periplasm] → H+ [cytosol] + Sodium [periplasm]
   Genes: WP_043083445.1 or WP_043083487.1 or WP_043083654.1 or WP_043084908.1

42. Ammonia reversible transport (periplasm)
   Ammonium [periplasm] ⇌ Ammonium [cytosol]
   Genes: WP_043085604.1 (can also be spontaneous)

43. NO transport (diffusion)
   Nitric oxide [periplasm] ⇌ Nitric oxide [cytosol]
   Genes: none (spontaneous)

44. O2 transport via diffusion (periplasm)
   O2 [periplasm] ⇌ O2 [cytosol]
   Genes: none (spontaneous)

45. Phosphate reversible transport via symport (periplasm)
   H+ [periplasm] + Phosphate [periplasm] ⇌ H+ [cytosol] + Phosphate [cytosol]
   Genes: pitA

46. Phosphate transport via ABC system (uptake, periplasm), EC 3.6.3.27
   ATP [cytosol] + H2O [cytosol] + Phosphate [periplasm] → ADP [cytosol] + H+ [cytosol] + 2 Phosphate [cytosol]
   Genes: pstB and pstA and pstC and WP_043081429.1

47. Salmochelin S4 Fe III transport via ABC system periplasm
   ATP [cytosol] + H2O [cytosol] + Salmochelin-S4-Fe-III [periplasm] → ADP [cytosol] + H+ [cytosol] + Phosphate [cytosol] + Salmochelin-S4-Fe-III [cytosol]
   Genes: WP_043085324.1 and fepD and WP_043085326.1 and WP_043085328.1

48. Salmochelin S4 Fe III reduction Fe III unloading
   Reduced riboflavin + 2 Salmochelin-S4-Fe-III → 2 Fe2+ + 2 H+ + Riboflavin + 2 Salmochelin-S4  (cytosol)

49. Salmochelin S4 transport secretion periplasm
   H+ [periplasm] + Salmochelin-S4 [periplasm] → H+ [cytosol] + Salmochelin-S4 [extracellular space]

50. Sulfate transport in via proton symport (periplasm to cytoplasm)
   H+ [periplasm] + Sulfate [periplasm] → H+ [cytosol] + Sulfate [cytosol]
   Genes: WP_043083479.1

51. Sulfate transport via ABC system (periplasm), EC 3.6.3.25
   ATP [cytosol] + H2O [cytosol] + Sulfate [periplasm] → ADP [cytosol] + H+ [cytosol] + Phosphate [cytosol] + Sulfate [cytosol]
   Genes: (modC and modB and WP_043085097.1) or (A8H26_RS04675 and cysT and WP_043082603.1 and cysA) or (WP_043082601.1 and cysT and WP_043082603.1 and cysA)

52. Thiosulfate transport via ABC system (periplasm), EC 3.6.3.25
   ATP [cytosol] + H2O [cytosol] + Thiosulfate [periplasm] → ADP [cytosol] + H+ [cytosol] + Phosphate [cytosol] + Thiosulfate [cytosol]
   Genes: (A8H26_RS04675 and cysT and WP_043082603.1 and cysA) or (WP_043082601.1 and cysT and WP_043082603.1 and cysA)

53. Cadmium (Cd+2) ABC transporter (periplasm), EC 3.6.3.46
   ATP [cytosol] + Cadmium [cytosol] + H2O [cytosol] → ADP [cytosol] + H+ [cytosol] + Phosphate [cytosol] + Cadmium [periplasm]
   Genes: WP_043080989.1

54. Cadmium (+2) transport in via permease (no H+)
   Cadmium [periplasm] → Cadmium [cytosol]
   Genes: WP_043081947.1

55. Cadmium (Cd+2) transport out via proton antiport (periplasm)
   Cadmium [cytosol] + H+ [periplasm] → H+ [cytosol] + Cadmium [periplasm]
   Genes: WP_043081514.1 or WP_043085116.1

56. Cobalt (Co+2) ABC transporter (periplasm)
   ATP [cytosol] + Co2+ [cytosol] + H2O [cytosol] → ADP [cytosol] + H+ [cytosol] + Phosphate [cytosol] + Co2+ [periplasm]
   Genes: WP_043080989.1

57. Cobalt transport in via permease (no H+)
   Co2+ [periplasm] → Co2+ [cytosol]
   Genes: corA or WP_043081947.1

58. Cobalt (Co+2) transport out via proton antiport (periplasm)
   Co2+ [cytosol] + H+ [periplasm] → H+ [cytosol] + Co2+ [periplasm]
   Genes: WP_043081514.1 or WP_043085116.1

59. Potassium ABC transporter (periplasm), EC 3.6.3.12
   ATP [cytosol] + H2O [cytosol] + Potassium [periplasm] → ADP [cytosol] + H+ [cytosol] + Potassium [cytosol] + Phosphate [cytosol]
   Genes: (WP_043085187.1 and WP_043085188.1 and WP_043085190.1) or (WP_043085187.1 and WP_043085188.1 and WP_043085190.1 and kdpF)

60. Potassium transport out via proton antiport (periplasm)
   Potassium [cytosol] + H+ [periplasm] → H+ [cytosol] + Potassium [periplasm]
   Genes: kefB or WP_043083487.1 or WP_043083654.1 or WP_043084908.1 or ybaL or WP_043086053.1

61. Potassium transport in via proton symport (periplasm)
   H+ [periplasm] + Potassium [periplasm] → H+ [cytosol] + Potassium [cytosol]
   Genes: trkA or WP_043081453.1 or (trkA and trkH) or (trkA and sapD) or (trkA and trkH and sapD)

62. Manganese (Mn+2) transport out via proton antiport (periplasm)
   Mn2+ [cytosol] + H+ [periplasm] → H+ [cytosol] + Mn2+ [periplasm]
   Genes: WP_043081514.1 or WP_043085116.1

63. Manganese transport in via permease (no H+)
   Mn2+ [periplasm] → Mn2+ [cytosol]
   Genes: WP_043081947.1

64. Manganese Mn2 transport via ABC system periplasm, EC 3.6.3.35
   ATP [cytosol] + H2O [cytosol] + Mn2+ [periplasm] → ADP [cytosol] + H+ [cytosol] + Mn2+ [cytosol] + Phosphate [cytosol]
   Genes: WP_043081415.1 and WP_043081417.1 and WP_043081418.1 and A8H26_RS04215

65. Nickle (Ni+2) ABC transporter (periplasm), EC 3.6.3.24
   ATP [cytosol] + H2O [cytosol] + Nickel [cytosol] → ADP [cytosol] + H+ [cytosol] + Phosphate [cytosol] + Nickel [periplasm]
   Genes: WP_043080989.1

66. Nickel (+2) transport in via permease (no H+)
   Nickel [periplasm] → Nickel [cytosol]
   Genes: corA

67. Nickle (Ni+2) transport out via proton antiport (periplasm)
   Nickel [cytosol] + H+ [periplasm] → H+ [cytosol] + Nickel [periplasm]
   Genes: WP_043081514.1 or WP_043085116.1

68. Nickel transport via ABC system (uptake, periplasm), EC 3.6.3.24
   ATP [cytosol] + H2O [cytosol] + Nickel [periplasm] → ADP [cytosol] + H+ [cytosol] + Nickel [cytosol] + Phosphate [cytosol]
   Genes: WP_043080689.1 or WP_043083963.1 or (WP_043085683.1 and WP_043085685.1 and WP_043085687.1 and nikB and WP_043085691.1)

69. Nitrite transport in via proton symport, reversible (periplasm)
   H+ [periplasm] + Nitrite [periplasm] ⇌ H+ [cytosol] + Nitrite [cytosol]
   Genes: WP_043083505.1

70. Nitrate transport in via nitrite antiport (periplasm)
   Nitrite [cytosol] + Nitrate [periplasm] → Nitrate [cytosol] + Nitrite [periplasm]
   Genes: WP_043083505.1 or WP_043084074.1

71. Zinc (Zn+2) ABC transporter, efflux (periplasm), EC 3.6.3.5
   ATP [cytosol] + H2O [cytosol] + Zinc [cytosol] → ADP [cytosol] + H+ [cytosol] + Phosphate [cytosol] + Zinc [periplasm]
   Genes: WP_043080989.1

72. Zinc transport in via permease (no H+)
   Zinc [periplasm] → Zinc [cytosol]
   Genes: WP_043081947.1

73. Zinc (Zn+2) transport out via proton antiport (periplasm)
   Zinc [cytosol] + H+ [periplasm] → H+ [cytosol] + Zinc [periplasm]
   Genes: WP_043081514.1 or WP_043085116.1

74. Zinc (Zn+2) transport via ABC system (periplasm), EC 3.6.3.5
   ATP [cytosol] + H2O [cytosol] + Zinc [periplasm] → ADP [cytosol] + H+ [cytosol] + Phosphate [cytosol] + Zinc [cytosol]
   Genes: znuB and znuC and WP_043083342.1

Subsystem: Inorganic Ion Transport and Metabolism